A KEGG organism pathway
Organism: Malaciobacter mytili (Prokaryotes > Bacteria > Campylobacterota > Malaciobacter)
The steps and any description are KEGG's general ones. This genome's genes are matched to them by orthology.

Reaction sequence 1:
(1) D-Fructose 6-phosphate <=> D-Mannose 6-phosphate. D-Mannose 6-phosphate <=> D-Fructose 6-phosphate (R00772, EC 5.3.1.8). Catalysed by mannose-1-phosphate guanylyltransferase / mannose-6-phosphate isomerase: AMYT_2596.
(2) D-Mannose 6-phosphate <=> D-Mannose 1-phosphate (R01818, EC 5.4.2.8). Catalysed by phosphomannomutase / phosphoglucomutase: AMYT_0034.
(3) D-Mannose 1-phosphate => GDP-mannose. GTP + D-Mannose 1-phosphate <=> Diphosphate + GDP-mannose (R00885, EC 2.7.7.13). Catalysed by mannose-1-phosphate guanylyltransferase: AMYT_2610; mannose-1-phosphate guanylyltransferase / mannose-6-phosphate isomerase: AMYT_2596.

Further reactions:
* GDP-4-dehydro-6-deoxy-D-mannose => GDP-L-fucose. GDP-L-fucose + NADP+ <=> GDP-4-dehydro-6-deoxy-D-mannose + NADPH + H+ (R05692, EC 1.1.1.271). Catalysed by GDP-L-fucose synthase: AMYT_0709.
* D-Fructose 1,6-bisphosphate => D-Fructose 6-phosphate. D-Fructose 1,6-bisphosphate + H2O <=> D-Fructose 6-phosphate + Orthophosphate (R00762, EC 3.1.3.11). Catalysed by fructose-1,6-bisphosphatase I: fbp (AMYT_1460).
* D-Fructose 1,6-bisphosphate <=> D-Glyceraldehyde 3-phosphate. D-Fructose 1,6-bisphosphate <=> Glycerone phosphate + D-Glyceraldehyde 3-phosphate (R01068, EC 4.1.2.13). Catalysed by fructose-bisphosphate aldolase, class II: fbaA (AMYT_0479).
* D-Glyceraldehyde 3-phosphate <=> Glycerone phosphate (R01015, EC 5.3.1.1). Catalysed by triosephosphate isomerase (TIM): tpiA (AMYT_0298).
* D-Fructose 1-phosphate <=> Glycerone phosphate + D-Glyceraldehyde (R02568, EC 4.1.2.13). Catalysed by fructose-bisphosphate aldolase, class II: fbaA.
* L-Fuculose 1-phosphate => (S)-Lactaldehyde + Glycerone phosphate. L-Fuculose 1-phosphate <=> Glycerone phosphate + (S)-Lactaldehyde (R02262, EC 4.1.2.17). Catalysed by L-fuculose-phosphate aldolase: AMYT_1647.
* D-Allose 6-phosphate <=> D-Allulose 6-phosphate (R09030, EC 5.3.1.6). Catalysed by ribose 5-phosphate isomerase B: rpiB (AMYT_0834).

The pathway described above: Fructose and mannose metabolism - Malaciobacter mytili
KEGG pathway amyt00051
Class: Metabolism > Carbohydrate metabolism

Modules complete in this genome:
* GDP-Man biosynthesis, Fru-6P => GDP-Man (M01000)
